One subsystem of EMBL GEMs Leucobacter komagatae VKM ST2845, a genome-scale metabolic model of Leucobacter komagatae VKM ST2845: 4 reactions and 1 gene.
The model file names no subsystems; reactions are grouped by the subsystem or pathway that their identifiers have in BiGG, VMH, KEGG or MetaCyc, so a group may be only a fragment of its pathway.

reaction | equation | compartment | EC | gene rule | PMID
DCPDPS | Farnesyl diphosphate + 7 Isopentenyl diphosphate -> 7 Diphosphate + (E,E,E,E,E,E,E,Z,Z) Decaprenyl diphosphate | cytosol | - | - | -
UDPDPS2 | Isopentenyl diphosphate + (E,E,E,E,E,E,E,Z,Z) Decaprenyl diphosphate -> Diphosphate + Undecaprenyl diphosphate | cytosol | - | WP_042542728.1 | -
Decaprenyl synthase | Farnesyl diphosphate + 7 Isopentenyl diphosphate -> 7 Diphosphate + All trans Decaprenyl diphosphate | cytosol | 2.5.1.91 | - | -
Undecaprenyl-diphosphate synthase | Isopentenyl diphosphate + All trans Decaprenyl diphosphate -> Diphosphate + Undecaprenyl diphosphate | cytosol | - | WP_042542728.1 | -

Subsystem: Polyprenyl Metabolism